MapMan bin: Cellular respiration > oxidative phosphorylation > NADH dehydrogenase complex > non-core modules > alpha subcomplex > component NDUFA3
Species: Marchantia polymorpha
Database: MapMan bin assignment (PLAZA 5.0)
Identifier: 2.4.1.4.1.3
Parent bin: Cellular respiration > oxidative phosphorylation > NADH dehydrogenase complex > non-core modules > alpha subcomplex

Genes assigned to this bin (1):
- Mapoly0142s0011
